EMBL GEMs Pseudomonas litoralis 2SM5: Reactions with no subsystem
Organism: Pseudomonas litoralis 2SM5
15 reactions and 11 genes.

reaction | equation | compartment | EC | gene rule | PMID
Alcohol dehydrogenase (propanol) | Nicotinamide adenine dinucleotide + 1-Propanol <=> H+ + Nicotinamide adenine dinucleotide - reduced + Propanal | cytosol | 1.1.1.202 | WP_090275173.1 | -
CYSS2 | O-Acetyl-L-serine + Thiosulfate => Acetate + S-Sulfo-L-cysteine | cytosol | 2.5.1.47 | WP_090271837.1 | -
3 hydroxyacyl CoA dehydratase  3 hydroxydodecanoyl CoA | (S)-3-Hydroxydodecanoyl-CoA <=> H2O + Trans Dodec 2 enoyl CoA | cytosol | - | WP_090274896.1 | -
NAD(P)H-flavin oxidoreductase | Reduced FMN + Nicotinamide adenine dinucleotide phosphate => FMN + H+ + Nicotinamide adenine dinucleotide phosphate - reduced | cytosol | 1.5.1.39 | WP_090273476.1 | -
Glutaredoxin reductase | Glutaredoxin (oxidized) + 2 Reduced glutathione => Glutaredoxin (reduced) + Oxidized glutathione | cytosol | 1.8.4.2 | WP_090273255.1 or WP_090274225.1 or WP_090274591.1 | -
3 hydroxyacyl CoA dehydrogenase  acetoacetyl CoA | Acetoacetyl-CoA + H+ + Nicotinamide adenine dinucleotide - reduced <=> Nicotinamide adenine dinucleotide + S 3 Hydroxybutyryl CoA | cytosol | - | WP_090274791.1 | -
3 hydroxyacyl CoA dehydratase  3 hydroxybutanoyl CoA | S 3 Hydroxybutyryl CoA <=> Crotonoyl-CoA + H2O | cytosol | - | WP_090274896.1 | -
3-ketoacyl-CoA thiolase | 3-Oxohexanoyl-CoA + Coenzyme A => Acetyl-CoA + Butanoyl-CoA | cytosol | 2.3.1.9 | WP_090271902.1 or WP_090272541.1 or WP_090274789.1 | -
Hydroxymethylglutaryl CoA synthase (ir) | Acetoacetyl-CoA + Acetyl-CoA + H2O => Coenzyme A + H+ + Hydroxymethylglutaryl CoA | cytosol | 2.3.3.10 | - | -
3-ketoacyl-CoA thiolase | 3-Oxooctanoyl-CoA + Coenzyme A => Acetyl-CoA + Hexanoyl-CoA (n-C6:0CoA) | cytosol | 2.3.1.9 | WP_090272541.1 or WP_090274789.1 | -
3-ketoacyl-CoA thiolase | 3-Oxodecanoyl-CoA + Coenzyme A => Acetyl-CoA + Octanoyl-CoA (n-C8:0CoA) | cytosol | 2.3.1.9 | WP_090272541.1 or WP_090274789.1 | -
3-ketoacyl-CoA thiolase | 3-Oxododecanoyl-CoA + Coenzyme A => Acetyl-CoA + Decanoyl-CoA (n-C10:0CoA) | cytosol | 2.3.1.9 | WP_090272541.1 or WP_090274789.1 | -
3-ketoacyl-CoA thiolase | 3-Oxotetradecanoyl-CoA + Coenzyme A => Acetyl-CoA + Dodecanoyl-CoA (n-C12:0CoA) | cytosol | 2.3.1.9 | WP_090272541.1 or WP_090274789.1 | -
3-ketoacyl-CoA thiolase | 3-Oxohexadecanoyl-CoA + Coenzyme A => Acetyl-CoA + Tetradecanoyl-CoA (n-C14:0CoA) | cytosol | 2.3.1.9 | WP_090272541.1 or WP_090274789.1 | -
Biomass reaction | 0.000215957 10-Formyltetrahydrofolate + 0.497466 L-Alanine + 0.000215957 S-Adenosyl-L-methionine + 0.286451 L-Arginine + 0.233442 L-Asparagine + 0.233442 L-Aspartate + 52.4155 ATP + 0.00504062 Calcium + 0.00504062 Chloride + 0.000557809 Coenzyme A + 9.68419e-05 Co2+ + 0.129292 CTP + 0.000686609 Cu2+ + 0.0886878 L-Cysteine + 0.0253397 DATP + 0.0261638 DCTP + 0.0261638 DGTP + 0.0253397 DTTP + 0.000215957 Flavin adenine dinucleotide oxidized + 0.00650293 Fe2+ + 0.00756142 Fe3+ + 0.254849 L-Glutamine + 0.254849 L-Glutamate + 0.59329 Glycine + 0.208303 GTP + 47.0666 H2O + 0.0917461 L-Histidine + 0.281354 L-Isoleucine + 0.189029 Potassium + 0.436303 L-Leucine + 0.332324 L-Lysine + 0.148832 L-Methionine + 0.00840103 Magnesium + 0.000215957 5,10-Methylenetetrahydrofolate + 0.000669178 Mn2+ + 9.68419e-05 Menaquinol 8 + 0.00177318 Nicotinamide adenine dinucleotide + 0.000432883 Nicotinamide adenine dinucleotide phosphate + 0.179414 L-Phenylalanine + 0.214074 L-Proline + 0.000215957 Pyridoxal 5'-phosphate + 0.000215957 Riboflavin + 0.208977 L-Serine + 0.004201 Sulfate + 0.000215957 5,6,7,8-Tetrahydrofolate + 0.000215957 Thiamine diphosphate + 0.245675 L-Threonine + 0.0550478 L-Tryptophan + 0.133541 L-Tyrosine + 0.0968419 Undecaprenyl-diphospho-N-acetylmuramoyl-(N-acetylglucosamine)-L-ala-D-glu-meso-2,6-diaminopimeloyl-D-ala-D-ala + 0.139553 UTP + 0.409798 L-Valine + 0.000330231 Zinc => 52.2462 ADP + 52.2462 H+ + 52.242 Phosphate + 0.749462 Diphosphate | cytosol | - | - | -